Exchange and demand reactions in Aidingimonas halophila DSM 19219
Subsystem of EMBL GEMs Aidingimonas halophila DSM 19219, a genome-scale metabolic model of Aidingimonas halophila DSM 19219. It holds 207 reactions.

Boundary reactions, extracellular space, both ways: D-Glucose; H2O; 2,3-diaminopropionate; 2-Dehydro-D-gluconate; H+; 2-Phosphoglycolate; 3,4-Dihydroxyphenylacetaldehyde; L-Leucine; 3 Hydroxyphenylacetic acid; 3-Hydroxypropanoate; L-alanine-D-glutamate-meso-2,6-diaminoheptanedioate; L-Alanine; 4-Hydroxy-L-threonine; Chloride; L-alanine-D-glutamate-meso-2,6-diaminoheptanedioate-D-alanine; Dextrin; L-Arabinose; 4-Aminobutanoate; Acetoacetate; Acetaldehyde; Acetate; Choline; Phosphate; O-Acetyl-L-serine; Adenosine; Ammonium; Adenine; Agmatine; L-Malate; D-Alanyl-D-alanine; L-Asparagine; L-Cysteine; D-Alanine; L-Glutamine; Glycine; L-Serine; L-Threonine; L-Arginine; Allantoin; Cys-Gly; Maltose; N-Acetyl-D-glucosamine(anhydrous)N-Acetylmuramic acid; D Arabinose; Fe3+; L-Lysine; Ornithine; L-Aspartate; Potassium; L-Proline; Beta-Alanine; Cellobiose; Methanol; Butanol; Butyrate (n-C4:0); Benzoate; Calcium; Catechol; Choline sulfate; N,N'-diacetylchitobiose; Citrate; Magnesium; Mn2+; Co2+; Zinc; Succinate; Formate; Cold adapted KDO(2)-lipid (A); Oxalate; CO2; L-Carnitine; Cu2+; Cu+; Cyanate; O2; D-Cysteine; L-Glutamate; Cytidine; Deoxyadenosine; Decanoate (n-C10:0); Deoxycytidine; Dodecanoate (n-C12:0); Dihydroxyacetone; D-Lactate; Dimethyl sulfide; Dimethyl sulfoxide; Dopamine; D-Serine; Deoxyuridine; D-Galacturonate; Hexadecanoate (n-C16:0); Hexadecenoate (n-C16:1); Octadecanoate (n-C18:0); Octadecenoate (n-C18:1); Tetradecanoate (n-C14:0); Ethanol; H2; Formaldehyde; Fe2+; Enterochelin; Fe-enterobactin; Ferroxamine; Ferroxamine minus Fe(3); D-Fructose; D-Fructuronate; Fumarate; Sn-Glycero-3-phosphocholine; Sn-Glycero-3-phosphoethanolamine; Glycerophosphoglycerol; Sn-Glycero-3-phospho-1-inositol; Glycerophosphoserine; D-Galactose; Beta D-Galactose; D-Galactonate; D Galactarate; D-Galactarate; Reduced glutathione; D-Gluconate; D-Glucarate; D-Glucuronate; Glycerol 3-phosphate; Glycine betaine; Glycerol 2-phosphate; Glycolate; Glycerol; 4-Amino-4-deoxy-L-arabinose modified core oligosaccharide lipid A (G. metallireducens, variant 1); Oxidized glutathione; Hydrogen peroxide; Guanine; Hydrogen sulfide; 3-hydroxycinnamic acid; L-Histidine; L-Homoserine; 4-Hydroxyphenylacetate; 3-(3-hydroxy-phenyl)propionate; Hypoxanthine; Hexanoate (n-C6:0); Taurine; Isobutyrate; L-Isoleucine; Indole; Myo-Inositol; KDO(2)-lipid IV(A); Lactose; L-alanine-L-glutamate; KDO(2)-lipid (A); L-Lactate; D-Malate; Maltoheptaose; Melibiose; L-Methionine.
Boundary reactions, extracellular space, both ways: Molybdate; Undecaprenyl diphosphate; Nitrous oxide; Nicotinate; NMN; Nitrite; Nitrate; Nitric oxide; Uridine; Oxaloacetate; Octanoate (n-C8:0); Orotate; Phenylacetaldehyde; Phenylacetic acid; Propionate (n-C3:0); Phenylpropanoate; L-Prolinylglycine; Putrescine; Pyruvate; Quinate; Sulfate; Urate; L-Tyrosine; L-Valine; Raffinose; Spermidine; Urea; D-Ribose; Salmochelin-S4-Fe-III; Salmochelin-S4; D-Sorbitol; Sulfite; Sulfur; Sucrose; D-tartrate; Tetrathionate; Thiamin; Thymidine; Trimethylamine; Trimethylamine N-oxide; Toluene; Trehalose; Thiosulfate; Tetradecenoate (n-C14:1); Undecaprenyl phosphate; Uracil; Xanthine; Xanthosine; D-Xylose.
Boundary reactions, cytosol, leaves the system: 2-Octaprenyl-6-hydroxyphenol; P-Cresol; 4-Hydroxy-benzyl alcohol; 5'-deoxyribose; Bis-molybdopterin guanine dinucleotide; Heme O; Lipoate (protein bound); Siroheme.